A KEGG organism pathway
Organism: Rubrobacter radiotolerans (Prokaryotes > Bacteria > Actinomycetota > Rubrobacter)
Genes are placed on KEGG's reference pathway by orthology. The organism may not use every step.

## Reaction sequence 1 (genes listed for only part of it)
1) D-Glucose 1-phosphate => UDP-glucose. Reaction R00289. No gene is listed for this step.
2) UDP-glucose => UDP-6-sulfoquinovose. UDP-glucose + Sulfite <=> UDP-6-sulfoquinovose + H2O (R05775, EC 3.13.1.1). Catalysed by UDP-sulfoquinovose synthase: RradSPS_1272.
3) UDP-6-sulfoquinovose + 1,2-Diacyl-sn-glycerol => Sulfoquinovosyldiacylglycerol. UDP-6-sulfoquinovose + 1,2-Diacyl-sn-glycerol <=> Sulfoquinovosyldiacylglycerol + UDP (R06867). Catalysed by sulfoquinovosyltransferase: RradSPS_1273.

## Further reactions
(2R)-3-Sulfolactate <=> 3-Sulfopyruvate. (2R)-3-Sulfolactate + NAD+ <=> 3-Sulfopyruvate + NADH + H+ (R07136, EC 1.1.1.37). Catalysed by malate dehydrogenase: RradSPS_1262.

The pathway described above: Sulfoquinovose metabolism - Rubrobacter radiotolerans
KEGG pathway rrd00566
